Organism: Panicum hallii var. hallii ("HAL2")

Inferred computationally, by protein orthology, from the curated rice pathway; names of forms and residue numbers follow that pathway's proteins.

Steps in order:

Step 1: alpha,alpha-trehalase
H2O + alpha,alpha'-trehalose -> 2 beta-D-glucose
Takes place in: cytosol
Catalysed by: GQ55_9G426000, alpha,alpha-trehalase activity (EC 3.2.1.28)
Where:
  beta-D-glucose = D-glucopyranose
Followed by: step 2

Step 2: Glucokinase
beta-D-glucose + ATP -> beta-D-glucose-6-phosphate + ADP + H+
Takes place in: cytosol
Catalysed by: Mannokinase, glucokinase activity (EC 2.7.1.2)
Where:
  Mannokinase = any of GQ55_5G022800, GQ55_3G292200

Genes (3): GQ55_3G292200, GQ55_5G022800, GQ55_9G426000

These steps make up the pathway: Trehalose degradation II
Plant Reactome R-PHH-1119601; GO: trehalose catabolic process (GO:0005993)

Parent pathway: Carbohydrate metabolism